Dimethylallyl diphosphate biosynthesis in Aspergillus sydowii CBS 593.65

Class: Isoprenoid biosynthesis. Proteins placed by automatic annotation (unreviewed entries).

Sub-pathway: dimethylallyl diphosphate from isopentenyl diphosphate
Step 1 of 1: isopentenyl-diphosphate Delta-isomerase (EC 5.3.3.2). Genes: ASPSYDRAFT_145609 (A0A1L9TT01)
  isopentenyl diphosphate = dimethylallyl diphosphate [RHEA:23284]
